Protein modification > glycosylation > N-linked glycosylation > paucimannosidic N-glycan formation > beta-N-acetylhexosaminidase (HEXO)
Brachypodium distachyon, MapMan bin assignment (PLAZA 5.0)

Identifier: 18.1.1.7.1
Parent bin: Protein modification > glycosylation > N-linked glycosylation > paucimannosidic N-glycan formation

Genes assigned to this bin (6):
LOC100823062, LOC100827516, LOC100835003, LOC100838983, LOC100839540, LOC100846863
